One subsystem of EMBL GEMs Psychrobacter alimentarius PAMC 27889, a genome-scale metabolic model of Psychrobacter alimentarius PAMC 27889: 35 reactions and 18 genes.
The model file names no subsystems; reactions are grouped by the subsystem or pathway that their identifiers have in BiGG, VMH, KEGG or MetaCyc, so a group may be only a fragment of its pathway.

1. Acetoacetate transport via proton symport
   Acetoacetate [extracellular space] + H+ [extracellular space] ⇌ Acetoacetate [cytosol] + H+ [cytosol]
   Genes: A3K91_RS04825 [WP_062844243_1]

2. Acetaldehyde reversible transport
   Acetaldehyde [extracellular space] ⇌ Acetaldehyde [cytosol]
   Genes: none (spontaneous)

3. L alanine reversible transport via proton symport
   L-Alanine [extracellular space] + H+ [extracellular space] ⇌ L-Alanine [cytosol] + H+ [cytosol]
   Genes: A3K91_RS05965 [WP_062844440_1] or A3K91_RS12530 [WP_062845569_1]

4. ARGtiDF
   L-Arginine [extracellular space] ⇌ L-Arginine [cytosol]
   Genes: A3K91_RS08770 [WP_062844918_1]

5. Butyrate transport via proton symport, reversible
   Butyrate (n-C4:0) [extracellular space] + H+ [extracellular space] ⇌ Butyrate (n-C4:0) [cytosol] + H+ [cytosol]
   Genes: A3K91_RS04825 [WP_062844243_1]

6. Benzoate transport (diffusion)
   Benzoate [extracellular space] ⇌ Benzoate [cytosol]
   Genes: none (spontaneous)

7. Choline transport via proton symport
   Choline [extracellular space] + H+ [extracellular space] ⇌ Choline [cytosol] + H+ [cytosol]
   Genes: betT [WP_062845175_1]

8. CO2 transporter via diffusion
   CO2 [extracellular space] ⇌ CO2 [cytosol]
   Genes: none (spontaneous)

9. D lactate transport via proton symport
   H+ [extracellular space] + D-Lactate [extracellular space] ⇌ H+ [cytosol] + D-Lactate [cytosol]
   Genes: A3K91_RS06535 [WP_062844540_1]

10. Ethanolamine transport via diffusion  extracellular
   Ethanolamine [extracellular space] ⇌ Ethanolamine [cytosol]

11. Glycine reversible transport via proton symport
   Glycine [extracellular space] + H+ [extracellular space] ⇌ Glycine [cytosol] + H+ [cytosol]
   Genes: A3K91_RS12530 [WP_062845569_1]

12. H2O transport via diffusion
   H2O [extracellular space] ⇌ H2O [cytosol]
   Genes: none (spontaneous)

13. H2St
   Hydrogen sulfide [extracellular space] ⇌ Hydrogen sulfide [cytosol]
   Genes: none (spontaneous)

14. Potassium reversible transport  via proton symport
   H+ [extracellular space] + Potassium [extracellular space] → H+ [cytosol] + Potassium [cytosol]
   Genes: A3K91_RS06745 [WP_062844576_1] or A3K91_RS10235 [WP_062845168_1] or (A3K91_RS10235 [WP_062845168_1] and A3K91_RS10240 [WP_062845169_1])

15. LYStiDF
   L-Lysine [extracellular space] ⇌ L-Lysine [cytosol]
   Genes: A3K91_RS08770 [WP_062844918_1]

16. Nicotinic acid transport
   Nicotinate [extracellular space] → Nicotinate [cytosol]

17. Sodium proton antiporter  HNA is 11
   Sodium [cytosol] + H+ [extracellular space] → H+ [cytosol] + Sodium [extracellular space]
   Genes: A3K91_RS05225 [WP_062844310_1] or nhaC [WP_062844462_1]

18. Sodium proton antiporter (H:NA is 1.5)
   2 Sodium [cytosol] + 3 H+ [extracellular space] → 3 H+ [cytosol] + 2 Sodium [extracellular space]
   Genes: A3K91_RS10620 [WP_062845233_1]

19. Ammonia reversible transport
   Ammonium [extracellular space] ⇌ Ammonium [cytosol]
   Genes: WP_099046716.1 (can also be spontaneous)

20. NMN transport via NMN glycohydrolase, EC 3.2.2.14
   H2O [cytosol] + NMN [extracellular space] → H+ [cytosol] + Nicotinamide [cytosol] + Alpha-D-Ribose 5-phosphate [cytosol]

21. NO transport (diffusion)
   Nitric oxide [extracellular space] ⇌ Nitric oxide [cytosol]

22. O2 transport  diffusion
   O2 [extracellular space] ⇌ O2 [cytosol]
   Genes: none (spontaneous)

23. Ornithine transport via diffusion
   Ornithine [extracellular space] ⇌ Ornithine [cytosol]
   Genes: A3K91_RS08770 [WP_062844918_1]

24. Phosphate reversible transport via symport
   H+ [extracellular space] + Phosphate [extracellular space] ⇌ H+ [cytosol] + Phosphate [cytosol]
   Genes: A3K91_RS07145 [WP_062844644_1]

25. L proline reversible transport via proton symport
   H+ [extracellular space] + L-Proline [extracellular space] ⇌ H+ [cytosol] + L-Proline [cytosol]
   Genes: putP [WP_062844224_1]

26. Na+/Proline-L symporter
   Sodium [extracellular space] + L-Proline [extracellular space] → Sodium [cytosol] + L-Proline [cytosol]
   Genes: putP [WP_062844224_1]

27. Pyridoxine transport via diffusion
   Pyridoxine [extracellular space] ⇌ Pyridoxine [cytosol]

28. L-serine via sodium symport
   Sodium [extracellular space] + L-Serine [extracellular space] → Sodium [cytosol] + L-Serine [cytosol]
   Genes: sstT [WP_062843501_1]

29. Spermidine transport out via proton antiport
   Spermidine [cytosol] + H+ [extracellular space] → H+ [cytosol] + Spermidine [extracellular space]
   Genes: A3K91_RS00090 [WP_062843465_1]

30. Succinate transport via proton symport
   H+ [extracellular space] + Succinate [extracellular space] ⇌ H+ [cytosol] + Succinate [cytosol]
   Genes: A3K91_RS11230 [WP_062845340_1]

31. L-threonine  via sodium symport
   Sodium [extracellular space] + L-Threonine [extracellular space] → Sodium [cytosol] + L-Threonine [cytosol]
   Genes: sstT [WP_062843501_1]

32. Urea transport via facilitate diffusion
   Urea [extracellular space] ⇌ Urea [cytosol]

33. Xanthosine transport in via proton symport
   H+ [extracellular space] + Xanthosine [extracellular space] ⇌ H+ [cytosol] + Xanthosine [cytosol]

34. Alpha ketoglutaratemalate transporter
   2-Oxoglutarate [cytosol] + L-Malate [extracellular space] ⇌ L-Malate [cytosol] + 2-Oxoglutarate [extracellular space]
   Genes: A3K91_RS11230 [WP_062845340_1]

35. 2 oxoglutarate reversible transport via symport
   2-Oxoglutarate [extracellular space] + H+ [extracellular space] ⇌ 2-Oxoglutarate [cytosol] + H+ [cytosol]
   Genes: A3K91_RS11230 [WP_062845340_1]

Genes: A3K91_RS04825, A3K91_RS11230, A3K91_RS05965, A3K91_RS12530, A3K91_RS08770, betT, A3K91_RS06535, A3K91_RS06745, A3K91_RS10235, A3K91_RS10240, A3K91_RS05225, nhaC, A3K91_RS10620, WP_099046716.1, A3K91_RS07145, putP, sstT, A3K91_RS00090

Subsystem: Transport, extracellular